Organism: Erinaceus europaeus. Proteins placed by automatic annotation (unreviewed entries).

Sub-pathway: isocitrate from oxaloacetate
Step 1 of 2: citrate synthase (unknown stereospecificity) (EC 2.3.3.16); citrate (Si)-synthase (EC 2.3.3.1). Genes: CS (A0A1S3ADS3)
  oxaloacetate + acetyl-CoA + H2O = citrate + CoA + H(+) [RHEA:16845]
Step 2 of 2: aconitate hydratase (EC 4.2.1.3). Genes: ACO2 (A0A1S2ZRN9)
  citrate = D-threo-isocitrate [RHEA:10336]

Sub-pathway: succinyl-CoA from 2-oxoglutarate (dehydrogenase route)
Step 1 of 1: dihydrolipoyllysine-residue succinyltransferase (EC 2.3.1.61). Genes: DLST (A0A1S3WPQ2)
  N(6)-[(R)-dihydrolipoyl]-L-lysyl-[protein] + succinyl-CoA = N(6)-[(R)-S(8)-succinyldihydrolipoyl]-L-lysyl-[protein] + CoA [RHEA:15213]

Sub-pathway: succinate from succinyl-CoA (ligase route)
Step 1 of 1: succinate--CoA ligase (ADP-forming) (EC 6.2.1.5). Genes: SUCLA2 (A0A1S2ZLM6)
  succinate + ATP + CoA = succinyl-CoA + ADP + phosphate [RHEA:17661]
Step 1 of 1: succinate--CoA ligase (GDP-forming) (EC 6.2.1.4). Genes: SUCLG2 (A0A1S3AHW1)
  GTP + succinate + CoA = succinyl-CoA + GDP + phosphate [RHEA:22120]

Sub-pathway: fumarate from succinate (eukaryal route)
Step 1 of 1: succinate dehydrogenase (EC 1.3.5.1). Genes: SDHB (A0A1S2ZSA7)
  a quinone + succinate = fumarate + a quinol [RHEA:40523]
  (R)-malate + a quinone = enol-oxaloacetate + a quinol [RHEA:79827]
  (S)-malate + a quinone = enol-oxaloacetate + a quinol [RHEA:79831]
Step 1 of 1: succinate dehydrogenase (EC 1.3.5.1). Genes: SDHA (A0A1S2ZK55)
  a quinone + succinate = fumarate + a quinol [RHEA:40523]
  (R)-malate + a quinone = enol-oxaloacetate + a quinol [RHEA:79827]
  (S)-malate + a quinone = enol-oxaloacetate + a quinol [RHEA:79831]
  a ubiquinone + succinate = a ubiquinol + fumarate [RHEA:13713]

Sub-pathway: (S)-malate from fumarate
Step 1 of 1: fumarate hydratase (EC 4.2.1.2). Genes: FH (A0A1S3AC58)
  (S)-malate = fumarate + H2O [RHEA:12460]

Pathway: tricarboxylic acid cycle (carbohydrate metabolism) in Erinaceus europaeus.
